Gut microbiome atlas model msp_1199: Folate biosynthesis
Organism: unclassified Clostridiales 5 (metagenomic species pangenome msp_1199)
6 reactions.
The model file names no subsystems; reactions are grouped by the subsystem or pathway that their identifiers have in BiGG, VMH, KEGG or MetaCyc, so a group may be only a fragment of its pathway.

1. Tetrahydrofolate:L-glutamate gamma-ligase (ADP-forming) (rxn00689), EC 6.3.2.17
   ATP + L-Glutamate + Tetrahydrofolate -> ADP + Phosphate + H+ + THF-L-glutamate  (cytosol)

2. 2-Amino-4-hydroxy-6-hydroxymethyl-7,8-dihydropteridine:4- (rxn02200), EC 2.5.1.15
   ABEE + 6-hydroxymethyl dihydropterin -> H2O + Dihydropteroate  (cytosol)

3. 7,8-dihydropteroate:L-glutamate ligase (ADP-forming) (rxn01603), EC 6.3.2.12, 6.3.2.17
   ATP + L-Glutamate + Dihydropteroate -> ADP + Phosphate + H+ + Dihydrofolate  (cytosol)

4. 2-Amino-4-hydroxy-6-hydroxymethyl-7,8-dihydropteridine- (rxn02201), EC 2.5.1.15
   ABEE + 2-Amino-4-hydroxy-6-hydroxymethyl-7-8-dihydropteridinediphosphate -> PPi + Dihydropteroate  (cytosol)

5. 2-Amino-4-hydroxy-6-(erythro-1,2,3-trihydroxypropyl) (rxn02986), EC 4.2.3.12
   7,8-Dihydroneopterin 3'-triphosphate <-> H+ + Triphosphate + 6-Pyruvoyltetrahydropterin  (cytosol)

6. 2-Amino-4-hydroxy-6-(erythro-1,2,3-trihydroxypropyl) (rxn03167), EC 3.1.3.1
   3 H2O + 7,8-Dihydroneopterin 3'-triphosphate -> 3 Phosphate + 3 H+ + Dihydroneopterin  (cytosol)